A KEGG organism pathway
Organism: Flavobacterium soyae (Prokaryotes > Bacteria > Bacteroidota > Flavobacterium)
The steps and any description are KEGG's general ones. This genome's genes are matched to them by orthology.
Only part of this genome's gene assignments is listed here.

[Reaction sequence 1 (genes listed for only part of it)]
(1) Acetyl-[acyl-carrier protein] + Malonyl-[acyl-carrier protein] => Acetoacetyl-[acp]. Acetyl-[acyl-carrier protein] + Malonyl-[acyl-carrier protein] <=> Acetoacetyl-[acp] + CO2 + Acyl-carrier protein (R04355, EC 2.3.1.179). Catalysed by 3-oxoacyl-[acyl-carrier-protein] synthase II: fabF (AABD74_05620).
(2) Acetoacetyl-[acp] <=> (3R)-3-Hydroxybutanoyl-[acyl-carrier protein]. (3R)-3-Hydroxybutanoyl-[acyl-carrier protein] + NADP+ <=> Acetoacetyl-[acp] + NADPH + H+ (R04533, EC 1.1.1.100). Catalysed by 3-oxoacyl-[acyl-carrier protein] reductase: fabG (AABD74_05380), fabG (AABD74_16005).
(3) (3R)-3-Hydroxybutanoyl-[acyl-carrier protein] <=> But-2-enoyl-[acyl-carrier protein]. Reaction R04428.
(4) But-2-enoyl-[acyl-carrier protein] <=> Butyryl-[acp]. Butyryl-[acp] + NAD+ <=> But-2-enoyl-[acyl-carrier protein] + NADH + H+ (R04429, EC 1.3.1.9). Catalysed by enoyl-[acyl-carrier protein] reductase / trans-2-enoyl-CoA reductase (NAD+): fabV (AABD74_13715).
(5) Butyryl-[acp] + Malonyl-[acyl-carrier protein] => 3-Oxohexanoyl-[acp]. Butyryl-[acp] + Malonyl-[acyl-carrier protein] <=> 3-Oxohexanoyl-[acp] + CO2 + Acyl-carrier protein (R04952, EC 2.3.1.179). Catalysed by 3-oxoacyl-[acyl-carrier-protein] synthase II: fabF.
(6) 3-Oxohexanoyl-[acp] <=> (3R)-3-Hydroxyhexanoyl-[acyl-carrier protein]. (3R)-3-Hydroxyhexanoyl-[acyl-carrier protein] + NADP+ <=> 3-Oxohexanoyl-[acp] + NADPH + H+ (R04953, EC 1.1.1.100). Catalysed by 3-oxoacyl-[acyl-carrier protein] reductase: fabG.
(7) (3R)-3-Hydroxyhexanoyl-[acyl-carrier protein] <=> trans-Hex-2-enoyl-[acp]. Reaction R04954.
(8) trans-Hex-2-enoyl-[acp] <=> Hexanoyl-[acp]. Hexanoyl-[acp] + NAD+ <=> trans-Hex-2-enoyl-[acp] + NADH + H+ (R04955, EC 1.3.1.9). Catalysed by enoyl-[acyl-carrier protein] reductase / trans-2-enoyl-CoA reductase (NAD+): fabV.
(9) Hexanoyl-[acp] + Malonyl-[acyl-carrier protein] => 3-Oxooctanoyl-[acp]. Hexanoyl-[acp] + Malonyl-[acyl-carrier protein] <=> 3-Oxooctanoyl-[acp] + CO2 + Acyl-carrier protein (R04957, EC 2.3.1.179). Catalysed by 3-oxoacyl-[acyl-carrier-protein] synthase II: fabF.
(10) 3-Oxooctanoyl-[acp] <=> (3R)-3-Hydroxyoctanoyl-[acyl-carrier protein]. (3R)-3-Hydroxyoctanoyl-[acyl-carrier protein] + NADP+ <=> 3-Oxooctanoyl-[acp] + NADPH + H+ (R04536, EC 1.1.1.100). Catalysed by 3-oxoacyl-[acyl-carrier protein] reductase: fabG.
(11) (3R)-3-Hydroxyoctanoyl-[acyl-carrier protein] <=> trans-Oct-2-enoyl-[acp]. Reaction R04537.
(12) trans-Oct-2-enoyl-[acp] <=> Octanoyl-[acp]. Octanoyl-[acp] + NAD+ <=> trans-Oct-2-enoyl-[acp] + NADH + H+ (R04958, EC 1.3.1.9). Catalysed by enoyl-[acyl-carrier protein] reductase / trans-2-enoyl-CoA reductase (NAD+): fabV.
(13) Octanoyl-[acp] + Malonyl-[acyl-carrier protein] => 3-Oxodecanoyl-[acp]. Octanoyl-[acp] + Malonyl-[acyl-carrier protein] <=> 3-Oxodecanoyl-[acp] + CO2 + Acyl-carrier protein (R04960, EC 2.3.1.179). Catalysed by 3-oxoacyl-[acyl-carrier-protein] synthase II: fabF.
(14) 3-Oxodecanoyl-[acp] <=> (3R)-3-Hydroxydecanoyl-[acyl-carrier protein]. (3R)-3-Hydroxydecanoyl-[acyl-carrier protein] + NADP+ <=> 3-Oxodecanoyl-[acp] + NADPH (R04534, EC 1.1.1.100). Catalysed by 3-oxoacyl-[acyl-carrier protein] reductase: fabG.
(15) (3R)-3-Hydroxydecanoyl-[acyl-carrier protein] <=> trans-Dec-2-enoyl-[acp]. Reaction R04535.
(16) trans-Dec-2-enoyl-[acp] <=> Decanoyl-[acp]. Decanoyl-[acp] + NAD+ <=> trans-Dec-2-enoyl-[acp] + NADH + H+ (R04961, EC 1.3.1.9). Catalysed by enoyl-[acyl-carrier protein] reductase / trans-2-enoyl-CoA reductase (NAD+): fabV.
(17) Decanoyl-[acp] + Malonyl-[acyl-carrier protein] => 3-Oxododecanoyl-[acp]. Decanoyl-[acp] + Malonyl-[acyl-carrier protein] <=> 3-Oxododecanoyl-[acp] + CO2 + Acyl-carrier protein (R04963, EC 2.3.1.179). Catalysed by 3-oxoacyl-[acyl-carrier-protein] synthase II: fabF.
(18) 3-Oxododecanoyl-[acp] <=> (3R)-3-Hydroxydodecanoyl-[acyl-carrier protein]. (3R)-3-Hydroxydodecanoyl-[acyl-carrier protein] + NADP+ <=> 3-Oxododecanoyl-[acp] + NADPH + H+ (R04964, EC 1.1.1.100). Catalysed by 3-oxoacyl-[acyl-carrier protein] reductase: fabG.
(19) (3R)-3-Hydroxydodecanoyl-[acyl-carrier protein] <=> trans-Dodec-2-enoyl-[acp]. Reaction R04965.
(20) trans-Dodec-2-enoyl-[acp] <=> Dodecanoyl-[acyl-carrier protein]. Dodecanoyl-[acyl-carrier protein] + NAD+ <=> trans-Dodec-2-enoyl-[acp] + NADH + H+ (R04724, EC 1.3.1.9). Catalysed by enoyl-[acyl-carrier protein] reductase / trans-2-enoyl-CoA reductase (NAD+): fabV.
(21) Dodecanoyl-[acyl-carrier protein] + Malonyl-[acyl-carrier protein] => 3-Oxotetradecanoyl-[acp]. Dodecanoyl-[acyl-carrier protein] + Malonyl-[acyl-carrier protein] <=> 3-Oxotetradecanoyl-[acp] + CO2 + Acyl-carrier protein (R04726, EC 2.3.1.179). Catalysed by 3-oxoacyl-[acyl-carrier-protein] synthase II: fabF.
(22) 3-Oxotetradecanoyl-[acp] <=> (3R)-3-Hydroxytetradecanoyl-[acyl-carrier protein]. (3R)-3-Hydroxytetradecanoyl-[acyl-carrier protein] + NADP+ <=> 3-Oxotetradecanoyl-[acp] + NADPH + H+ (R04566, EC 1.1.1.100). Catalysed by 3-oxoacyl-[acyl-carrier protein] reductase: fabG.
(23) (3R)-3-Hydroxytetradecanoyl-[acyl-carrier protein] <=> trans-Tetradec-2-enoyl-[acp]. Reaction R04568.
(24) trans-Tetradec-2-enoyl-[acp] <=> Tetradecanoyl-[acp]. Tetradecanoyl-[acp] + NAD+ <=> trans-Tetradec-2-enoyl-[acp] + NADH + H+ (R04966, EC 1.3.1.9). Catalysed by enoyl-[acyl-carrier protein] reductase / trans-2-enoyl-CoA reductase (NAD+): fabV.
(25) Tetradecanoyl-[acp] + Malonyl-[acyl-carrier protein] => 3-Oxohexadecanoyl-[acp]. Tetradecanoyl-[acp] + Malonyl-[acyl-carrier protein] <=> 3-Oxohexadecanoyl-[acp] + CO2 + Acyl-carrier protein (R04968, EC 2.3.1.179). Catalysed by 3-oxoacyl-[acyl-carrier-protein] synthase II: fabF.
(26) 3-Oxohexadecanoyl-[acp] <=> (3R)-3-Hydroxypalmitoyl-[acyl-carrier protein]. (3R)-3-Hydroxypalmitoyl-[acyl-carrier protein] + NADP+ <=> 3-Oxohexadecanoyl-[acp] + NADPH + H+ (R04543, EC 1.1.1.100). Catalysed by 3-oxoacyl-[acyl-carrier protein] reductase: fabG.
(27) (3R)-3-Hydroxypalmitoyl-[acyl-carrier protein] <=> trans-Hexadec-2-enoyl-[acp]. Reaction R04544.
(28) trans-Hexadec-2-enoyl-[acp] <=> Hexadecanoyl-[acp]. Hexadecanoyl-[acp] + NAD+ <=> trans-Hexadec-2-enoyl-[acp] + NADH + H+ (R04969, EC 1.3.1.9). Catalysed by enoyl-[acyl-carrier protein] reductase / trans-2-enoyl-CoA reductase (NAD+): fabV.

[Further reactions]
* Acetyl-CoA <=> Malonyl-CoA. ATP + Acetyl-CoA + HCO3- <=> ADP + Orthophosphate + Malonyl-CoA (R00742, EC 6.4.1.2). Catalysed by acetyl-CoA carboxylase, biotin carboxylase subunit: accC (AABD74_03100); acetyl-CoA carboxylase carboxyl transferase subunit beta: accD (AABD74_07110); acetyl-CoA carboxylase biotin carboxyl carrier protein: accB (AABD74_03105).
* Malonyl-CoA => Malonyl-[acyl-carrier protein]. Malonyl-CoA + Acyl-carrier protein <=> CoA + Malonyl-[acyl-carrier protein] (R01626, EC 2.3.1.39). Catalysed by [acyl-carrier-protein] S-malonyltransferase: fabD (AABD74_08485).
* Hexadecanoic acid => Palmitoyl-CoA. ATP + Hexadecanoic acid + CoA <=> AMP + Palmitoyl-CoA + Diphosphate (R01280, EC 6.2.1.3). Catalysed by long-chain-fatty-acid---CoA ligase: AABD74_20555.
* Acyl-[acyl-carrier protein] + Malonyl-[acyl-carrier protein] => 3-Oxoacyl-[acyl-carrier protein]. Acyl-[acyl-carrier protein] + Malonyl-[acyl-carrier protein] <=> 3-Oxoacyl-[acyl-carrier protein] + CO2 + Acyl-carrier protein (R02768, EC 2.3.1.179). Catalysed by 3-oxoacyl-[acyl-carrier-protein] synthase II: fabF.
* 3-Oxoacyl-[acyl-carrier protein] <=> (3R)-3-Hydroxyacyl-[acyl-carrier protein]. (3R)-3-Hydroxyacyl-[acyl-carrier protein] + NADP+ <=> 3-Oxoacyl-[acyl-carrier protein] + NADPH + H+ (R02767, EC 1.1.1.100). Catalysed by 3-oxoacyl-[acyl-carrier protein] reductase: fabG.
* trans-2,3-Dehydroacyl-[acyl-carrier protein] <=> Acyl-[acyl-carrier protein]. Acyl-[acyl-carrier protein] + NAD+ <=> trans-2,3-Dehydroacyl-[acyl-carrier protein] + NADH + H+ (R01403, EC 1.3.1.9). Catalysed by enoyl-[acyl-carrier protein] reductase / trans-2-enoyl-CoA reductase (NAD+): fabV.
* Hexadecanoyl-[acp] + Malonyl-[acyl-carrier protein] => 3-Oxostearoyl-[acp]. Hexadecanoyl-[acp] + Malonyl-[acyl-carrier protein] <=> 3-Oxostearoyl-[acp] + Acyl-carrier protein + CO2 (R07762, EC 2.3.1.179). Catalysed by 3-oxoacyl-[acyl-carrier-protein] synthase II: fabF.
* 3-Oxostearoyl-[acp] <=> (3R)-3-Hydroxyoctadecanoyl-[acyl-carrier protein]. 3-Oxostearoyl-[acp] + NADPH + H+ <=> (3R)-3-Hydroxyoctadecanoyl-[acyl-carrier protein] + NADP+ (R07763, EC 1.1.1.100). Catalysed by 3-oxoacyl-[acyl-carrier protein] reductase: fabG.
* Long-chain fatty acid => Long-chain acyl-CoA. ATP + Long-chain fatty acid + CoA <=> AMP + Diphosphate + Long-chain acyl-CoA (R00390, EC 6.2.1.3). Catalysed by long-chain-fatty-acid---CoA ligase: AABD74_20555.

This pathway is Fatty acid biosynthesis - Flavobacterium soyae.
KEGG pathway fsf00061
Class: Metabolism > Lipid metabolism

[Modules complete in this genome]
* beta-Oxidation, acyl-CoA synthesis (M00086)
* Fatty acid biosynthesis, elongation (M00083)
